EMBL GEMs Proteiniphilum saccharofermentans: Purine and Pyrimidine Biosynthesis
Organism: Proteiniphilum saccharofermentans
22 reactions and 22 genes.
The model file names no subsystems; reactions are grouped by the subsystem or pathway that their identifiers have in BiGG, VMH, KEGG or MetaCyc, so a group may be only a fragment of its pathway.

- L-Aspartate + GTP + IMP => N6-(1,2-Dicarboxyethyl)-AMP + GDP + 2 H+ + Phosphate in the cytosol. Adenylosuccinate synthase (EC 6.3.4.4), encoded by WP_076930122.1.
- N6-(1,2-Dicarboxyethyl)-AMP <=> AMP + Fumarate in the cytosol. Adenylsuccinate lyase (EC 4.3.2.2), encoded by WP_076930602.1.
- (S)-2-[5-Amino-1-(5-phospho-D-ribosyl)imidazole-4-carboxamido]succinate <=> 5-Amino-1-(5-Phospho-D-ribosyl)imidazole-4-carboxamide + Fumarate in the cytosol. Adenylosuccinate lyase (EC 4.3.2.2), encoded by WP_076930602.1.
- 10-Formyltetrahydrofolate + 5-Amino-1-(5-Phospho-D-ribosyl)imidazole-4-carboxamide <=> 5-Formamido-1-(5-phospho-D-ribosyl)imidazole-4-carboxamide + 5,6,7,8-Tetrahydrofolate in the cytosol. Phosphoribosylaminoimidazolecarboxamide formyltransferase (EC 2.1.2.3), encoded by WP_076929903.1.
- H2O + IMP <=> 5-Formamido-1-(5-phospho-D-ribosyl)imidazole-4-carboxamide in the cytosol. IMP cyclohydrolase (EC 3.5.4.10), encoded by WP_076929903.1.
- 10-Formyltetrahydrofolate + N1-(5-Phospho-D-ribosyl)glycinamide <=> N2-Formyl-N1-(5-phospho-D-ribosyl)glycinamide + H+ + 5,6,7,8-Tetrahydrofolate in the cytosol. Phosphoribosylglycinamide formyltransferase (EC 2.1.2.2), encoded by WP_076928450.1.
- ATP + N2-Formyl-N1-(5-phospho-D-ribosyl)glycinamide + L-Glutamine + H2O => ADP + 2-(Formamido)-N1-(5-phospho-D-ribosyl)acetamidine + L-Glutamate + H+ + Phosphate in the cytosol. Phosphoribosylformylglycinamidine synthase (EC 6.3.5.3), encoded by WP_076931521.1.
- ATP + 2-(Formamido)-N1-(5-phospho-D-ribosyl)acetamidine => ADP + 5-amino-1-(5-phospho-D-ribosyl)imidazole + 2 H+ + Phosphate in the cytosol. Phosphoribosylaminoimidazole synthase (EC 6.3.3.1), encoded by WP_076928442.1 or WP_076930636.1.
- L-Aspartate + Carbamoyl phosphate => N-Carbamoyl-L-aspartate + H+ + Phosphate in the cytosol. Aspartate carbamoyltransferase (EC 2.1.3.2), encoded by WP_076930778.1 or WP_076932136.1 or (WP_019539212.1 and WP_076930778.1).
- (S)-Dihydroorotate + H2O <=> N-Carbamoyl-L-aspartate + H+ in the cytosol. Dihydroorotase (EC 3.5.2.3), encoded by WP_076932136.1 or WP_076932232.1.
- ATP + L-Glutamine + H2O + UTP => ADP + CTP + L-Glutamate + 2 H+ + Phosphate in the cytosol. CTP synthase (glutamine) (EC 6.3.4.2), encoded by WP_076930022.1.
- (S)-Dihydroorotate + Menaquinone 8 => Menaquinol 8 + Orotate in the cytosol. Dihydroorotic acid (menaquinone-8), encoded by WP_076930650.1 and WP_076930651.1.
- Orotidine 5'-phosphate + Diphosphate <=> Orotate + 5-Phospho-alpha-D-ribose 1-diphosphate in the cytosol. Orotate phosphoribosyltransferase (EC 2.4.2.10), encoded by WP_076931836.1.
- L-Glutamine + H2O + 5-Phospho-alpha-D-ribose 1-diphosphate => L-Glutamate + Diphosphate + 5-Phospho-beta-D-ribosylamine in the cytosol. Glutamine phosphoribosyldiphosphate amidotransferase (EC 2.4.2.14), encoded by WP_076931240.1.
- ATP + Glycine + 5-Phospho-beta-D-ribosylamine <=> ADP + N1-(5-Phospho-D-ribosyl)glycinamide + H+ + Phosphate in the cytosol. Phosphoribosylglycinamide synthase (EC 6.3.4.13), encoded by WP_076928442.1.
- (S)-Dihydroorotate + O2 => Hydrogen peroxide + Orotate in the cytosol. Dihydoorotic acid dehydrogenase  irreversible (EC 1.3.99.11), encoded by WP_076930650.1 and WP_076930651.1.
- H2O + IMP + Nicotinamide adenine dinucleotide => H+ + Nicotinamide adenine dinucleotide - reduced + Xanthosine 5'-phosphate in the cytosol. IMP dehydrogenase (EC 1.1.1.205), encoded by WP_076931665.1.
- ATP + Ammonium + Xanthosine 5'-phosphate => AMP + GMP + 2 H+ + Diphosphate in the cytosol. GMP synthase (EC 6.3.5.2), encoded by WP_076931191.1 or WP_083710916.1.
- DATP + GMP <=> DADP + GDP in the cytosol. Guanylate kinase  GMPdATP (EC 2.7.4.8), encoded by WP_076929805.1.
- ATP + L-Glutamine + H2O + Xanthosine 5'-phosphate => AMP + L-Glutamate + GMP + 2 H+ + Diphosphate in the cytosol. GMP synthase (EC 6.3.5.2), encoded by WP_076931191.1 or WP_083710916.1.
- H+ + Orotidine 5'-phosphate => CO2 + UMP in the cytosol. Orotidine-5'-phosphate decarboxylase (EC 4.1.1.23), encoded by WP_076930634.1.
- 5-amino-1-(5-phospho-D-ribosyl)imidazole-4-carboxylate + L-Aspartate + ATP => (S)-2-[5-Amino-1-(5-phospho-D-ribosyl)imidazole-4-carboxamido]succinate + ADP + H+ + Phosphate in the cytosol. Phosphoribosylaminoimidazolesuccinocarboxamide synthase (EC 6.3.2.6), encoded by WP_076931243.1.

Genes: WP_076930602.1, WP_076930122.1, WP_076929903.1, WP_076930778.1, WP_076932136.1, WP_019539212.1, WP_076930022.1, WP_076930650.1, WP_076930651.1, WP_076932232.1, WP_076928450.1, WP_076929805.1, WP_076931240.1, WP_076931191.1, WP_083710916.1, WP_076931665.1, WP_076930634.1, WP_076931836.1, WP_076928442.1, WP_076930636.1, WP_076931243.1, WP_076931521.1